Malonyl-CoA biosynthesis in Rugamonas rubra

Class: Lipid metabolism. Proteins placed by automatic annotation (unreviewed entries).

Sub-pathway: malonyl-CoA from acetyl-CoA
Step 1 of 1: biotin carboxylase (EC 6.3.4.14). Genes: SAMN02982985_00276 (A0A1I4HXB4)
  N(6)-biotinyl-L-lysyl-[protein] + hydrogencarbonate + ATP = N(6)-carboxybiotinyl-L-lysyl-[protein] + ADP + phosphate + H(+) [RHEA:13501]
Step 1 of 1: acetyl-CoA carboxytransferase (EC 2.1.3.15). Genes: accD (SAMN02982985_02470, A0A1I4MKV4), accA (SAMN02982985_03167, A0A1I4NW55)
  N(6)-carboxybiotinyl-L-lysyl-[protein] + acetyl-CoA = N(6)-biotinyl-L-lysyl-[protein] + malonyl-CoA [RHEA:54728]
